5-phospho-alpha-D-ribose 1-diphosphate biosynthesis in Martinezella lusitana

Class: Metabolic intermediate biosynthesis. Proteins placed by automatic annotation (unreviewed entries).

Sub-pathway: 5-phospho-alpha-D-ribose 1-diphosphate from D-ribose 5-phosphate (route I)
Step 1 of 1: ribose-phosphate diphosphokinase (EC 2.7.6.1). Genes: prs (GA0061101_12242, A0A1C3X1C9), prs (GR212_17745, A0A6L9U687), prs (GGD46_001577, A0A7X0MBF6)
  D-ribose 5-phosphate + ATP = 5-phospho-alpha-D-ribose 1-diphosphate + AMP + H(+) [RHEA:15609]

Sub-pathway: 5-phospho-alpha-D-ribose 1-diphosphate from D-ribose 5-phosphate (route II)
Step 3 of 3: ribose 1,5-bisphosphate phosphokinase (EC 2.7.4.23). Genes: phnN (GA0061101_120101, A0A1C3WZ13), phnN (GR212_03920, A0A6L9U2L8), phnN (GGD46_004972, A0A7X0IUX7)
  alpha-D-ribose 1,5-bisphosphate + ATP = 5-phospho-alpha-D-ribose 1-diphosphate + ADP [RHEA:20109]

Not placed at a step:
Member: phosphopentomutase (EC 5.4.2.7). Genes: deoB (GA0061101_12050, A0A1C3WYK3), deoB (GGD46_004906, A0A7X0MEE2)
  alpha-D-ribose 1-phosphate = D-ribose 5-phosphate [RHEA:18793]
  2-deoxy-alpha-D-ribose 1-phosphate = 2-deoxy-D-ribose 5-phosphate [RHEA:27658]
Member: phosphopentomutase (EC 5.4.2.7). Genes: deoB (GR212_03610, A0A6L9U3N5)
  2-deoxy-alpha-D-ribose 1-phosphate = 2-deoxy-D-ribose 5-phosphate [RHEA:27658]
  alpha-D-ribose 1-phosphate = D-ribose 5-phosphate [RHEA:18793]
